NAD biosynthesis in Leucobacter triazinivorans JW-1

Genome GCF_004208635.1 (Actinomycetota); 7 of 9 orthologous groups present.

- NadB, Aspartate oxidase (COG0029; EC 1.4.3.16): EVS81_RS04665 (WP_130109351.1, 586 aa)
  L-aspartate + O2 = iminosuccinate + H2O2
- NadA, Quinolinate synthase (COG0379; EC 2.5.1.72): EVS81_RS04670 (WP_130109352.1, 443 aa)
  iminosuccinate + dihydroxyacetone phosphate = quinolinate + phosphate + 2 H2O + H(+)
- NadC, Nicotinate-nucleotide pyrophosphorylase (COG0157; EC 2.4.2.19): EVS81_RS04660 (WP_130109350.1, 282 aa)
  nicotinate beta-D-ribonucleotide + CO2 + diphosphate = quinolinate + 5-phospho-alpha-D-ribose 1-diphosphate + 2 H(+)
- PncB, Nicotinate phosphoribosyltransferase (COG1488; EC 6.3.4.21): EVS81_RS01965 (WP_130108901.1, 441 aa)
  5-phospho-alpha-D-ribose 1-diphosphate + nicotinate + ATP + H2O = nicotinate beta-D-ribonucleotide + ADP + phosphate + diphosphate
- NadD, Nicotinate mononucleotide adenylyltransferase (COG1057; EC 2.7.7.18): EVS81_RS14990 (WP_240740085.1, 189 aa)
  nicotinate beta-D-ribonucleotide + ATP + H(+) = deamido-NAD(+) + diphosphate
- NadE, NAD+ synthase (COG0171; EC 6.3.1.5): EVS81_RS14765 (WP_130111048.1, 276 aa)
  deamido-NAD(+) + NH4(+) + ATP = AMP + diphosphate + NAD(+) + H(+)
- PncC, Nicotinamide mononucleotide deamidase (COG1546; EC 3.5.1.42): EVS81_RS02740 (WP_240739936.1, 188 aa)
  beta-nicotinamide D-ribonucleotide + H2O = nicotinate beta-D-ribonucleotide + NH4(+)
Not found in this genome: NadR (COG1056), NadR3 (COG3172)
